# Protein biosynthesis > organelle machinery > mitochondrial ribosome > large ribosomal subunit proteome > component mtRPL27

Organism: Malus domestica
Source: MapMan bin assignment (PLAZA 5.0)

Genes assigned to this bin (2):
- MD10G1076100
- MD07G1108700

Identifier: 17.7.1.1.24
Parent bin: Protein biosynthesis > organelle machinery > mitochondrial ribosome > large ribosomal subunit proteome
